Protein glycosylation in Micromonospora viridifaciens

Class: Protein modification. Proteins placed by automatic annotation (unreviewed entries).

Other members. Genes: GA0074695_6280 (A0A1C4ZX85)
